Organism: Tarenaya hassleriana
Source: MapMan bin assignment (PLAZA 5.0)

Genes assigned to this bin (2):
- THA.LOC104800339
- THA.LOC104807542

MapMan bin: RNA biosynthesis > RNA polymerase III-dependent transcription > TFIIIc transcription factor complex > component TFC4/Tau131
Identifier: 15.4.4.4
Parent bin: RNA biosynthesis > RNA polymerase III-dependent transcription > TFIIIc transcription factor complex
